One subsystem of EMBL GEMs Roseovarius halotolerans CECT 8110, a genome-scale metabolic model of Roseovarius halotolerans CECT 8110: 74 reactions and 2 genes.
The model file names no subsystems; reactions are grouped by the subsystem or pathway that their identifiers have in BiGG, VMH, KEGG or MetaCyc, so a group may be only a fragment of its pathway.

- 2',3'-Cyclic AMP [extracellular space] <=> 2',3'-Cyclic AMP [periplasm]. 23cAMP transport via diffusion (extracellular to periplasm), no gene assigned.
- 2',3'-Cyclic CMP [extracellular space] <=> 2',3'-Cyclic CMP [periplasm]. 23cCMP transport via diffusion (extracellular to periplasm), no gene assigned.
- 2',3'-Cyclic GMP [extracellular space] <=> 2',3'-Cyclic GMP [periplasm]. 23cGMP transport via diffusion (extracellular to periplasm), no gene assigned.
- 2',3'-Cyclic UMP [extracellular space] <=> 2',3'-Cyclic UMP [periplasm]. 23cUMP transport via diffusion (extracellular to periplasm), no gene assigned.
- L-alanine-D-glutamate-meso-2,6-diaminoheptanedioate [extracellular space] <=> L-alanine-D-glutamate-meso-2,6-diaminoheptanedioate [periplasm]. LalaDgluMdap (tripeptide) transport via diffusion (extracellular to periplasm), no gene assigned.
- L-alanine-D-glutamate-meso-2,6-diaminoheptanedioate-D-alanine [extracellular space] <=> L-alanine-D-glutamate-meso-2,6-diaminoheptanedioate-D-alanine [periplasm]. LalaDgluMdapDala (pentapeptide) transport via diffusion (extracellular to periplasm), no gene assigned.
- Acetate [extracellular space] <=> Acetate [periplasm]. Acetate transport via diffusion (extracellular to periplasm), encoded by WP_085818653.1 or WP_085819005.1.
- N-Acetyl-D-glucosamine(anhydrous)N-Acetylmuramic acid [extracellular space] <=> N-Acetyl-D-glucosamine(anhydrous)N-Acetylmuramic acid [periplasm]. GlcNAc-anhMurNAc transport via diffusion (extracellular to periplasm), no gene assigned.
- Arsenite [extracellular space] <=> Arsenite [periplasm]. Arsenite transport via diffusion (extracellular to periplasm), no gene assigned.
- L-Aspartate [extracellular space] <=> L-Aspartate [periplasm]. L-aspartate transport via diffusion (extracellular to periplasm), no gene assigned.
- Butyrate (n-C4:0) [extracellular space] <=> Butyrate (n-C4:0) [periplasm]. Butyrate transport via diffusion (extracellular to periplasm), encoded by WP_085818653.1 or WP_085819005.1.
- Calcium [extracellular space] <=> Calcium [periplasm]. Calcium (Ca+2) transport via diffusion (extracellular to periplasm) (EC 3.6.3.8), encoded by WP_085818653.1 or WP_085819005.1.
- Cadmium [extracellular space] <=> Cadmium [periplasm]. Cadmium (Cd+2) transport via diffusion (extracellular to periplasm), encoded by WP_085818653.1 or WP_085819005.1.
- Chloride [extracellular space] <=> Chloride [periplasm]. Chloride (Cl-1) transport via diffusion (extracellular to periplasm), encoded by WP_085818653.1 or WP_085819005.1.
- CO2 [extracellular space] <=> CO2 [periplasm]. CO2 transport via diffusion (extracellular to periplasm), encoded by WP_085818653.1 or WP_085819005.1.
- Co2+ [extracellular space] <=> Co2+ [periplasm]. Cobalt (Co+2) transport via diffusion (extracellular to periplasm), encoded by WP_085818653.1 or WP_085819005.1.
- Cu2+ [extracellular space] <=> Cu2+ [periplasm]. Copper (Cu+2) transport via diffusion (extracellular to periplasm), encoded by WP_085818653.1 or WP_085819005.1.
- Cu+ [extracellular space] <=> Cu+ [periplasm]. Copper (Cu+1) transport via diffusion (extracellular to periplasm), encoded by WP_085818653.1 or WP_085819005.1.
- L-Cysteine [extracellular space] <=> L-Cysteine [periplasm]. L-cysteine transport via diffusion (extracellular to periplasm), no gene assigned.
- Cytidine [extracellular space] <=> Cytidine [periplasm]. Cytidine transport via diffusion (extracellular to periplasm), no gene assigned.
- Decanoate (n-C10:0) [extracellular space] <=> Decanoate (n-C10:0) [periplasm]. Decanoate transport via diffusion (extracellular to periplasm), no gene assigned.
- Ethanesulfonate [extracellular space] <=> Ethanesulfonate [periplasm]. Ethanesulfonate transport via diffusion (extracellular to periplasm), encoded by WP_085818653.1 or WP_085819005.1.
- Ethanol [extracellular space] <=> Ethanol [periplasm]. Ethanol transport via diffusion (extracellular to periplasm), encoded by WP_085818653.1 or WP_085819005.1.
- Fe2+ [extracellular space] <=> Fe2+ [periplasm]. Iron (II) transport via diffusion (extracellular to periplasm), encoded by WP_085818653.1 or WP_085819005.1.
- Fe3+ [extracellular space] <=> Fe3+ [periplasm]. Iron (III) transport via diffusion (extracellular to periplasm), encoded by WP_085818653.1 or WP_085819005.1.
- Formate [extracellular space] <=> Formate [periplasm]. Formate transport via diffusion (extracellular to periplasm), encoded by WP_085818653.1 or WP_085819005.1.
- D-Glucose [extracellular space] <=> D-Glucose [periplasm]. Glucose transport via diffusion (extracellular to periplasm), no gene assigned.
- D-Glucuronate [extracellular space] <=> D-Glucuronate [periplasm]. D-glucuronat transport via diffusion (extracellular to periplasm), encoded by WP_085818653.1 or WP_085819005.1.
- L-Glutamine [extracellular space] <=> L-Glutamine [periplasm]. L-glutamine transport via diffusion (extracellular to periplasm), no gene assigned.
- Glycine betaine [extracellular space] <=> Glycine betaine [periplasm]. Glycine betaine transport via diffusion (extracellular to periplasm), no gene assigned.
- Glycerol 3-phosphate [extracellular space] <=> Glycerol 3-phosphate [periplasm]. Glycerol-3-phosphate transport via diffusion (extracellular to periplasm), no gene assigned.
- Glycerol [extracellular space] <=> Glycerol [periplasm]. Glycerol transport via diffusion (extracellular to periplasm), encoded by WP_085818653.1 or WP_085819005.1.
- Glycine [extracellular space] <=> Glycine [periplasm]. Glycine transport via diffusion (extracellular to periplasm), no gene assigned.
- Reduced glutathione [extracellular space] <=> Reduced glutathione [periplasm]. Glutathione transport via diffusion (extracellular to periplasm), no gene assigned.
- H2O [extracellular space] <=> H2O [periplasm]. H2O transport via diffusion (extracellular to periplasm), encoded by WP_085818653.1 or WP_085819005.1 (can also be spontaneous).
- Hydrogen sulfide [extracellular space] <=> Hydrogen sulfide [periplasm]. H2s transport via diffusion (extracellular to periplasm), no gene assigned.
- H2 [extracellular space] <=> H2 [periplasm]. Hydrogen transport via diffusion (extracellular to periplasm), encoded by WP_085818653.1 or WP_085819005.1.
- L-Histidine [extracellular space] <=> L-Histidine [periplasm]. L-histidine transport via diffusion (extracellular to periplasm), no gene assigned.
- H+ [extracellular space] <=> H+ [periplasm]. Proton transport via diffusion (extracellular to periplasm), encoded by WP_085818653.1 or WP_085819005.1.
- Hexanoate (n-C6:0) [extracellular space] <=> Hexanoate (n-C6:0) [periplasm]. Hexanoate transport via diffusion (extracellular to periplasm), no gene assigned.
- Hypoxanthine [extracellular space] <=> Hypoxanthine [periplasm]. Hypoxanthine transport via diffusion (extracellular to periplasm), encoded by WP_085818653.1 or WP_085819005.1.
- L-Isoleucine [extracellular space] <=> L-Isoleucine [periplasm]. L-isoleucine transport via diffusion (extracellular to periplasm), encoded by WP_085818653.1 or WP_085819005.1.
- Isethionic acid [extracellular space] <=> Isethionic acid [periplasm]. Isethionate transport via diffusion (extracellular to periplasm), encoded by WP_085818653.1 or WP_085819005.1.
- Potassium [extracellular space] <=> Potassium [periplasm]. Potassium transport via diffusion (extracellular to periplasm), encoded by WP_085818653.1 or WP_085819005.1.
- L-Leucine [extracellular space] <=> L-Leucine [periplasm]. L-leucine transport via diffusion (extracellular to periplasm), encoded by WP_085818653.1 or WP_085819005.1.
- L-Lysine [extracellular space] <=> L-Lysine [periplasm]. L-lysine transport via diffusion (extracellular to periplasm), encoded by WP_085818653.1 or WP_085819005.1.
- Methanol [extracellular space] <=> Methanol [periplasm]. Methanol transport via diffusion (extracellular to periplasm), encoded by WP_085818653.1 or WP_085819005.1.
- L-Methionine [extracellular space] <=> L-Methionine [periplasm]. L-methionine transport via diffusion (extracellular to periplasm), no gene assigned.
- Magnesium [extracellular space] <=> Magnesium [periplasm]. Magnesium (Mg+2) transport via diffusion (extracellular to periplasm), encoded by WP_085818653.1 or WP_085819005.1.
- Mn2+ [extracellular space] <=> Mn2+ [periplasm]. Manganese (Mn+2) transport via diffusion (extracellular to periplasm), encoded by WP_085818653.1 or WP_085819005.1.
- Molybdate [extracellular space] <=> Molybdate [periplasm]. Molybdate transport via diffusion (extracellular to periplasm), encoded by WP_085818653.1 or WP_085819005.1.
- Methanesulfonate [extracellular space] <=> Methanesulfonate [periplasm]. Methanesulfonate transport via diffusion (extracellular to periplasm), encoded by WP_085818653.1 or WP_085819005.1.
- Sodium [extracellular space] <=> Sodium [periplasm]. Sodium transport via diffusion (extracellular to periplasm), encoded by WP_085818653.1 or WP_085819005.1.
- Ammonium [extracellular space] <=> Ammonium [periplasm]. Ammonia transport via diffusion (extracellular to periplasm), encoded by WP_085818653.1 or WP_085819005.1 (can also be spontaneous).
- Nickel [extracellular space] <=> Nickel [periplasm]. Nickel transport via diffusion (extracellular to periplasm), encoded by WP_085818653.1 or WP_085819005.1.
- Nitrite [extracellular space] <=> Nitrite [periplasm]. Nitrite transport via diffusion (extracellular to periplasm), encoded by WP_085818653.1 or WP_085819005.1.
- Nitrate [extracellular space] <=> Nitrate [periplasm]. Nitrate transport via diffusion (extracellular to periplasm), encoded by WP_085818653.1 or WP_085819005.1.
- Octanoate (n-C8:0) [extracellular space] <=> Octanoate (n-C8:0) [periplasm]. Octanoate transport via diffusion (extracellular to periplasm), no gene assigned.
- Phosphate [extracellular space] <=> Phosphate [periplasm]. Phosphate transport via diffusion (extracellular to periplasm), encoded by WP_085818653.1 or WP_085819005.1.
- Propionate (n-C3:0) [extracellular space] <=> Propionate (n-C3:0) [periplasm]. Propionate transport via diffusion, encoded by WP_085818653.1 or WP_085819005.1.
- L-Prolinylglycine [extracellular space] <=> L-Prolinylglycine [periplasm]. L-Prolinylglycine transport via diffusion (extracellular to periplasm), no gene assigned.
- L-Proline [extracellular space] <=> L-Proline [periplasm]. L-proline transport via diffusion (extracellular to periplasm), no gene assigned.
- Putrescine [extracellular space] <=> Putrescine [periplasm]. Putrescine transport via diffusion (extracellular to periplasm), no gene assigned.
- Pyruvate [extracellular space] <=> Pyruvate [periplasm]. Pyruvate transport via diffusion (extracellular to periplasm), encoded by WP_085818653.1 or WP_085819005.1.
- D-Ribose [extracellular space] <=> D-Ribose [periplasm]. Ribose transport via diffusion (extracellular to periplasm), no gene assigned.
- L-Serine [extracellular space] <=> L-Serine [periplasm]. L-serine transport via diffusion (extracellular to periplasm), no gene assigned.
- Sulfite [extracellular space] <=> Sulfite [periplasm]. Sulfite transport via diffusion (extracellular to periplasm), encoded by WP_085818653.1 or WP_085819005.1.
- Sulfate [extracellular space] <=> Sulfate [periplasm]. Sulfate transport via diffusion (extracellular to periplasm), encoded by WP_085818653.1 or WP_085819005.1.
- D-tartrate [extracellular space] <=> D-tartrate [periplasm]. D-tartrate transport via diffusion (extracellular to periplasm), no gene assigned.
- Taurine [extracellular space] <=> Taurine [periplasm]. Taurine transport via diffusion (extracellular to periplasm), encoded by WP_085818653.1 or WP_085819005.1.
- Thiosulfate [extracellular space] <=> Thiosulfate [periplasm]. Thiosulfate transport via diffusion (extracellular to periplasm), encoded by WP_085818653.1 or WP_085819005.1.
- L-Valine [extracellular space] <=> L-Valine [periplasm]. L-valine transport via diffusion (extracellular to periplasm), encoded by WP_085818653.1 or WP_085819005.1.
- L-Xylulose [extracellular space] <=> L-Xylulose [periplasm]. L-xylulose transport via diffusion (extracellular to periplasm), no gene assigned.
- Zinc [extracellular space] <=> Zinc [periplasm]. Zinc (Zn+2) transport via diffusion (extracellular to periplasm), encoded by WP_085818653.1 or WP_085819005.1.

Genes: WP_085818653.1, WP_085819005.1

Subsystem: Transport, Outer Membrane Porin